Entner-Doudoroff pathway in Roseinatronobacter ekhonensis

Class: Carbohydrate metabolism. Proteins placed by automatic annotation (unreviewed entries).

Member: phosphogluconate dehydratase (EC 4.2.1.12). Genes: edd (ROE7235_02331, A0A3B0MAZ8)
  6-phospho-D-gluconate = 2-dehydro-3-deoxy-6-phospho-D-gluconate + H2O [RHEA:17277]
